Protein homeostasis > ubiquitin-proteasome system > ubiquitin-fold protein conjugation > RUB/NEDD8 conjugation (neddylation) > RUB activating E1 heterodimer
Cenchrus purpureus, MapMan bin assignment (PLAZA 5.0)

Identifier: 19.2.2.3.2
Parent bin: Protein homeostasis > ubiquitin-proteasome system > ubiquitin-fold protein conjugation > RUB/NEDD8 conjugation (neddylation)
Child terms with annotated genes: Protein homeostasis > ubiquitin-proteasome system > ubiquitin-fold protein conjugation > RUB/NEDD8 conjugation (neddylation) > RUB activating E1 heterodimer > large component ECR1 (2); Protein homeostasis > ubiquitin-proteasome system > ubiquitin-fold protein conjugation > RUB/NEDD8 conjugation (neddylation) > RUB activating E1 heterodimer > small component AXR1/AXL (3)

Protein homeostasis > ubiquitin-proteasome system > ubiquitin-fold protein conjugation > RUB/NEDD8 conjugation (neddylation) > RUB activating E1 heterodimer > large component ECR1 (2):
GWHGAORA041940, GWHGAORA033032

Protein homeostasis > ubiquitin-proteasome system > ubiquitin-fold protein conjugation > RUB/NEDD8 conjugation (neddylation) > RUB activating E1 heterodimer > small component AXR1/AXL (3):
- GWHGAORA020265
- GWHGAORA020309
- GWHGAORA050374
